# Mob3a
Organism: Rattus norvegicus (translated from human by orthology)
Evidence: text mining, prediction, high-throughput screens or automatic expansion of pathway diagrams; not curated as such by hand
Identifier: B5DEX8

Text-mined or predicted regulation:
1. Transcription factors without a cited paper, each regulates transcription of Mob3a: A0A0G2JXN7, A0A8I5ZY95, A6HIJ2, A6IHA5, Bach2, Bcl11a, Bcl6, Bhlhe40, Crem, Epas1, Klf1, Kmt2b, Maf, Nfkb1, Rara, Rbpj, Relb, Runx3, Smad5, Sp1, Tfdp1, Zeb1 [ReMap, DoRothEA confidence D]; A0A8I5ZMQ8, Egr1, Ets1, Foxp1, Hnf4a, Runx1, Tal1, Tfap2c [PAZAR, DoRothEA confidence D]; Ebf1, Pax5 [ENCODE-proximal, ReMap, DoRothEA confidence D]; Rxra, Tcf3 [ARACNe-GTEx, ReMap, DoRothEA confidence C]